# Phytohormone action > ethylene > perception and signal transduction > EIN2-stabilizing factor (MHZ3)

Organism: Malus domestica
Source: MapMan bin assignment (PLAZA 5.0)

Genes assigned to this bin (2):
- MD08G1033400
- MD15G1030000

Identifier: 11.5.2.7
Parent bin: Phytohormone action > ethylene > perception and signal transduction
